Fatty acid biosynthesis in Acinetobacter tianfuensis

Class: Lipid metabolism. Proteins placed by automatic annotation (unreviewed entries).

Member: enoyl-[acyl-carrier-protein] reductase (NADH) (EC 1.3.1.9). Genes: D7V32_03605 (A0A3A8ER44)
  a 2,3-saturated acyl-[ACP] + NAD(+) = a (2E)-enoyl-[ACP] + NADH + H(+) [RHEA:10240]
Member: 3-oxoacyl-[acyl-carrier-protein] reductase (EC 1.1.1.100). Genes: fabG (D7V32_06555, A0A3A8EB28)
  a (3R)-hydroxyacyl-[ACP] + NADP(+) = a 3-oxoacyl-[ACP] + NADPH + H(+) [RHEA:17397]
Member: beta-ketoacyl-[acyl-carrier-protein] synthase I (EC 2.3.1.41). Genes: D7V32_06530 (A0A3A8EUE5)
  a fatty acyl-[ACP] + malonyl-[ACP] + H(+) = a 3-oxoacyl-[ACP] + holo-[ACP] + CO2 [RHEA:22836]
  (3Z)-decenoyl-[ACP] + malonyl-[ACP] + H(+) = 3-oxo-(5Z)-dodecenoyl-[ACP] + holo-[ACP] + CO2 [RHEA:54940]
Other members. Genes: accB (D7V32_14090, A0A3A8E3G9), acpP (D7V32_06550, A0A3A8EEW1)
